Pathway: Peptidoglycan biosynthesis - Prodigiosinella confusarubida ATCC 39006
KEGG pathway serq00550
Organism: Prodigiosinella confusarubida ATCC 39006 (Prokaryotes > Bacteria > Enterobacteria > Prodigiosinella)
Genes are placed on KEGG's reference pathway by orthology. The organism may not use every step.
Class: Metabolism > Glycan biosynthesis and metabolism

Peptidoglycan is a macromolecule made of long aminosugar strands cross-linked by short peptides. It forms the cell wall in bacteria surrounding the cytoplasmic membrane. The glycan strands are typically comprised of repeating N-acetylglucosamine (GlcNAc) and N-acetylmuramic acid (MurNAc) disaccharides. Each MurNAc is linked to a peptide of three to five amino acid residues. Disaccharide subunits are first assembled on the cytoplasmic side of the bacterial membrane on a polyisoprenoid anchor (lipid I and II). Polymerization of disaccharide subunits by transglycosylases and cross-linking of glycan strands by transpeptidases occur on the other side of the membrane. Bacterial cell wall biosynthesis inhibitors form a major class of antibiotics.

## Reactions
* UDP-N-acetyl-alpha-D-glucosamine => UDP-N-acetyl-3-(1-carboxyvinyl)-D-glucosamine. Phosphoenolpyruvate + UDP-N-acetyl-alpha-D-glucosamine <=> UDP-N-acetyl-3-(1-carboxyvinyl)-D-glucosamine + Orthophosphate (R00660, EC 2.5.1.7). Catalysed by UDP-N-acetylglucosamine 1-carboxyvinyltransferase: murA (CWC46_00440).
* UDP-N-acetyl-3-(1-carboxyvinyl)-D-glucosamine => UDP-N-acetylmuramate. UDP-N-acetylmuramate + NAD+ <=> UDP-N-acetyl-3-(1-carboxyvinyl)-D-glucosamine + NADH + H+ (R03191, EC 1.3.1.98). Catalysed by UDP-N-acetylmuramate dehydrogenase: murB (CWC46_02425).
* UDP-N-acetylmuramate => UDP-N-acetylmuramoyl-L-alanine. ATP + UDP-N-acetylmuramate + L-Alanine <=> ADP + Orthophosphate + UDP-N-acetylmuramoyl-L-alanine (R03193, EC 6.3.2.8). Catalysed by UDP-N-acetylmuramate--alanine ligase: CWC46_06165.
* UDP-N-acetylmuramoyl-L-alanine => UDP-N-acetylmuramoyl-L-alanyl-D-glutamate. ATP + UDP-N-acetylmuramoyl-L-alanine + D-Glutamate <=> ADP + Orthophosphate + UDP-N-acetylmuramoyl-L-alanyl-D-glutamate (R02783, EC 6.3.2.9). Catalysed by UDP-N-acetylmuramoylalanine--D-glutamate ligase: CWC46_06150.
* UDP-N-acetylmuramoyl-L-alanyl-gamma-D-glutamyl-L-lysine + D-Alanyl-D-alanine => UDPMurNAc(oyl-L-Ala-D-gamma-Glu-L-Lys-D-Ala-D-Ala). ATP + UDP-N-acetylmuramoyl-L-alanyl-gamma-D-glutamyl-L-lysine + D-Alanyl-D-alanine <=> ADP + Orthophosphate + UDPMurNAc(oyl-L-Ala-D-gamma-Glu-L-Lys-D-Ala-D-Ala) (R04573, EC 6.3.2.10). Catalysed by UDP-N-acetylmuramoyl-tripeptide--D-alanyl-D-alanine ligase: CWC46_06140.
* UDPMurNAc(oyl-L-Ala-D-gamma-Glu-L-Lys-D-Ala-D-Ala) + di-trans,poly-cis-Undecaprenyl phosphate => MurAc(oyl-L-Ala-D-gamma-Glu-L-Lys-D-Ala-D-Ala)-diphospho-undecaprenol. UDPMurNAc(oyl-L-Ala-D-gamma-Glu-L-Lys-D-Ala-D-Ala) + di-trans,poly-cis-Undecaprenyl phosphate <=> UMP + MurAc(oyl-L-Ala-D-gamma-Glu-L-Lys-D-Ala-D-Ala)-diphospho-undecaprenol (R05629, EC 2.7.8.13). Catalysed by phospho-N-acetylmuramoyl-pentapeptide-transferase: CWC46_06145.
* MurAc(oyl-L-Ala-D-gamma-Glu-L-Lys-D-Ala-D-Ala)-diphospho-undecaprenol => Undecaprenyl-diphospho-N-acetylmuramoyl-(N-acetylglucosamine)-L-alanyl-gamma-D-glutamyl-L-lysyl-D-alanyl-D-alanine. MurAc(oyl-L-Ala-D-gamma-Glu-L-Lys-D-Ala-D-Ala)-diphospho-undecaprenol + UDP-N-acetyl-alpha-D-glucosamine <=> Undecaprenyl-diphospho-N-acetylmuramoyl-(N-acetylglucosamine)-L-alanyl-gamma-D-glutamyl-L-lysyl-D-alanyl-D-alanine + UDP (R05662, EC 2.4.1.227). Catalysed by UDP-N-acetylglucosamine--N-acetylmuramyl-(pentapeptide) pyrophosphoryl-undecaprenol N-acetylglucosamine transferase: murG (CWC46_06160).
* UDP-N-acetylmuramoyl-L-alanyl-D-glutamate => UDP-N-acetylmuramoyl-L-alanyl-gamma-D-glutamyl-meso-2,6-diaminopimelate. ATP + UDP-N-acetylmuramoyl-L-alanyl-D-glutamate + meso-2,6-Diaminoheptanedioate <=> ADP + Orthophosphate + UDP-N-acetylmuramoyl-L-alanyl-gamma-D-glutamyl-meso-2,6-diaminopimelate (R02788, EC 6.3.2.13). Catalysed by UDP-N-acetylmuramoyl-L-alanyl-D-glutamate--2,6-diaminopimelate ligase: CWC46_06135.
* UDP-N-acetylmuramoyl-L-alanyl-gamma-D-glutamyl-meso-2,6-diaminopimelate + D-Alanyl-D-alanine => UDP-N-acetylmuramoyl-L-alanyl-D-glutamyl-6-carboxy-L-lysyl-D-alanyl-D-alanine. ATP + UDP-N-acetylmuramoyl-L-alanyl-gamma-D-glutamyl-meso-2,6-diaminopimelate + D-Alanyl-D-alanine <=> ADP + Orthophosphate + UDP-N-acetylmuramoyl-L-alanyl-D-glutamyl-6-carboxy-L-lysyl-D-alanyl-D-alanine (R04617, EC 6.3.2.10). Catalysed by UDP-N-acetylmuramoyl-tripeptide--D-alanyl-D-alanine ligase: CWC46_06140.
* UDP-N-acetylmuramoyl-L-alanyl-D-glutamyl-6-carboxy-L-lysyl-D-alanyl-D-alanine + di-trans,poly-cis-Undecaprenyl phosphate => Undecaprenyl-diphospho-N-acetylmuramoyl-L-alanyl-D-glutamyl-meso-2,6-diaminopimeloyl-D-alanyl-D-alanine. UDP-N-acetylmuramoyl-L-alanyl-D-glutamyl-6-carboxy-L-lysyl-D-alanyl-D-alanine + di-trans,poly-cis-Undecaprenyl phosphate <=> UMP + Undecaprenyl-diphospho-N-acetylmuramoyl-L-alanyl-D-glutamyl-meso-2,6-diaminopimeloyl-D-alanyl-D-alanine (R05630, EC 2.7.8.13). Catalysed by phospho-N-acetylmuramoyl-pentapeptide-transferase: CWC46_06145.
* Undecaprenyl-diphospho-N-acetylmuramoyl-L-alanyl-D-glutamyl-meso-2,6-diaminopimeloyl-D-alanyl-D-alanine => Undecaprenyl-diphospho-N-acetylmuramoyl-(N-acetylglucosamine)-L-alanyl-D-glutamyl-meso-2,6-diaminopimeloyl-D-alanyl-D-alanine. Undecaprenyl-diphospho-N-acetylmuramoyl-L-alanyl-D-glutamyl-meso-2,6-diaminopimeloyl-D-alanyl-D-alanine + UDP-N-acetyl-alpha-D-glucosamine <=> Undecaprenyl-diphospho-N-acetylmuramoyl-(N-acetylglucosamine)-L-alanyl-D-glutamyl-meso-2,6-diaminopimeloyl-D-alanyl-D-alanine + UDP (R05032, EC 2.4.1.227). Catalysed by UDP-N-acetylglucosamine--N-acetylmuramyl-(pentapeptide) pyrophosphoryl-undecaprenol N-acetylglucosamine transferase: murG.
* UDP-N-acetyl-3-(1-carboxyvinyl)-D-glucosamine => UDP-N-acetylmuramate. UDP-N-acetylmuramate + NADP+ <=> UDP-N-acetyl-3-(1-carboxyvinyl)-D-glucosamine + NADPH + H+ (R03192, EC 1.3.1.98). Catalysed by UDP-N-acetylmuramate dehydrogenase: murB.
* D-Alanine <=> D-Alanyl-D-alanine. ATP + 2 D-Alanine <=> ADP + Orthophosphate + D-Alanyl-D-alanine (R01150, EC 6.3.2.4). Catalysed by D-alanine-D-alanine ligase: ddl (CWC46_06170), CWC46_21330.
* trans,trans-Farnesyl diphosphate => di-trans,poly-cis-Undecaprenyl diphosphate. trans,trans-Farnesyl diphosphate + 8 Isopentenyl diphosphate <=> di-trans,poly-cis-Undecaprenyl diphosphate + 8 Diphosphate (R06447, EC 2.5.1.31). Catalysed by undecaprenyl diphosphate synthase: CWC46_19470.
* di-trans,poly-cis-Undecaprenyl diphosphate => di-trans,poly-cis-Undecaprenyl phosphate. di-trans,poly-cis-Undecaprenyl diphosphate + H2O <=> di-trans,poly-cis-Undecaprenyl phosphate + Orthophosphate (R05627, EC 3.6.1.27). Catalysed by undecaprenyl-diphosphatase: CWC46_07150; undecaprenyl-diphosphatase: CWC46_21205.

## Other genes on the map
* CWC46_00360: monofunctional biosynthetic peptidoglycan transglycosylase [K03814; EC 2.4.99.28]
* CWC46_00610: carboxypeptidase/penicillin-binding protein 1A [K05366; EC 2.4.99.28, 3.4.16.4]
* mrcB (CWC46_08655): penicillin-binding protein 1B [K05365; EC 2.4.99.28, 3.4.16.4]
* CWC46_18375: penicillin-binding protein 2 [K05515; EC 3.4.16.4]
* CWC46_06130: peptidoglycan glycosyltransferase FtsI [K03587; EC 3.4.16.4]
* CWC46_18390: serine-type D-Ala-D-Ala carboxypeptidase [K07258; EC 3.4.16.4]
* CWC46_16005: serine hydrolase [K07258; EC 3.4.16.4]
* CWC46_22145: serine-type D-Ala-D-Ala carboxypeptidase [K07259; EC 3.4.16.4, 3.4.21.-]
